# Exopolysaccharide biosynthesis - Clostridiales bacterium FE2010
KEGG pathway cbaf00543
Organism: Clostridiales bacterium FE2010 (Prokaryotes > Bacteria > Clostridia > unclassified Eubacteriales)
Derived from the reference map by orthology, which does not show that the pathway is active here.
Only part of this genome's gene assignments is listed here.
Class: Metabolism > Glycan biosynthesis and metabolism

Extracellular polysaccharides or exopolysaccharides (EPS) are diverse macromolecules synthesized by microorganisms and secreted into the surrounding environment. Major parts of biofilms for bacterial communities are formed by exopolysaccharides, such as colonic acid, alginate, Psl polysaccharide, poly-N-acetyl-glucosamine and vibrio polysaccharide. Other examples of EPSs include amylovoran and stewartan in plant-pathogenic bacteria, as well as industrially used xanthan.

Genes
  JS518_03700: serine O-acetyltransferase [K00640; EC 2.3.1.30]
  JS518_14580: serine acetyltransferase [K00640; EC 2.3.1.30]
